Cell cycle organisation > organelle division > plastid division > peptidoglycan system > peptidoglycan cross-linking > bifunctional transglycosylase and transpeptidase (PBP)
Carica papaya, MapMan bin assignment (PLAZA 5.0)

Identifier: 13.6.1.8.4.1
Parent bin: Cell cycle organisation > organelle division > plastid division > peptidoglycan system > peptidoglycan cross-linking

Genes assigned to this bin (1):
- Cpa.g.sc36.25
